# Glutathione metabolism - Streptococcus canis
KEGG pathway scai00480
Organism: Streptococcus canis (Prokaryotes > Bacteria > Bacilli > Streptococcus)
Genes are placed on KEGG's reference pathway by orthology. The organism may not use every step.
Class: Metabolism > Metabolism of other amino acids

## Reactions
  NADPH + Glutathione disulfide => NADP+ + Glutathione. 2 Glutathione + NADP+ <=> Glutathione disulfide + NADPH + H+ (R00115, EC 1.8.1.7). Catalysed by glutathione reductase (NADPH): gor (NCTC12191_01860).
  Glutathione => Glutathione disulfide. Hydrogen peroxide + 2 Glutathione <=> Glutathione disulfide + 2 H2O (R00274, EC 1.11.1.9). Catalysed by glutathione peroxidase: bsaA (NCTC12191_02013).
  Cys-Gly => Glycine + L-Cysteine. Cys-Gly + H2O <=> L-Cysteine + Glycine (R00899, EC 3.4.11.2). Catalysed by aminopeptidase N: pepN (NCTC12191_01717).
  RX + Glutathione => R-S-Glutathione. RX + Glutathione <=> Halide + R-S-Glutathione (R03522, EC 2.5.1.18). Catalysed by glutathione S-transferase: gst (NCTC12191_01412).
  R-S-Cysteinylglycine => S-Substituted L-cysteine + Glycine. R-S-Cysteinylglycine + H2O <=> S-Substituted L-cysteine + Glycine (R04951, EC 3.4.11.2). Catalysed by aminopeptidase N: pepN.
